Organism: Danio rerio

Ligands in cell-cell communication lists:
1. lgi1a: listed by ConnectomeDB2025; inferred from the human pair; PMID 18974846
2. lgi2a: listed by ConnectomeDB2025; inferred from the human pair; PMID 21829378
3. lgi3: listed by ConnectomeDB2025; inferred from the human pair; PMID 20220021, 22405860, 38194969

Receptor: adam23a